Cellular respiration > glycolysis > cytosolic glycolysis > phosphofructokinase activities > ATP-dependent phosphofructokinase
Solanum tuberosum, MapMan bin assignment (Mercator4 v7, UniTato)

Identifier: 2.1.1.1.1
Parent bin: Cellular respiration > glycolysis > cytosolic glycolysis > phosphofructokinase activities

Genes assigned to this bin (5):
- Soltu.DM.12G004480
- Soltu.DM.03G014590
- Soltu.DM.08G014270
- Soltu.DM.07G014940
- Soltu.DM.04G028710
